EMBL GEMs Bacillus soli NBRC 102451: Pyruvate metabolism
Organism: Bacillus soli NBRC 102451
9 reactions and 6 genes.
The model file names no subsystems; reactions are grouped by the subsystem or pathway that their identifiers have in BiGG, VMH, KEGG or MetaCyc, so a group may be only a fragment of its pathway.

reaction | equation | compartment | EC | gene rule | PMID
ACKr: Acetate kinase | Acetate + ATP ⇌ Acetyl phosphate + ADP | cytosol | 2.7.2.15 | WP_066063496.1 | -
PTAr: Phosphotransacetylase | Acetyl-CoA + Phosphate ⇌ Acetyl phosphate + Coenzyme A | cytosol | 2.3.1.8 | WP_066072852.1 | -
ACS: Acetyl-CoA synthetase | Acetate + ATP + Coenzyme A → Acetyl-CoA + AMP + Diphosphate | cytosol | 6.2.1.1 | WP_066063436.1 | -
ACALD: Acetaldehyde dehydrogenase (acetylating) | Acetaldehyde + Coenzyme A + Nicotinamide adenine dinucleotide ⇌ Acetyl-CoA + H+ + Nicotinamide adenine dinucleotide - reduced | cytosol | 1.2.1.10 | WP_066066691.1 or WP_066072164.1 | -
ADHEr: Acetaldehyde dehydrogenase | Acetyl-CoA + 2 H+ + 2 Nicotinamide adenine dinucleotide - reduced → Coenzyme A + Ethanol + 2 Nicotinamide adenine dinucleotide | cytosol | - | WP_066066691.1 | -
ALCD2x: Alcohol dehydrogenase (ethanol) | Ethanol + Nicotinamide adenine dinucleotide ⇌ Acetaldehyde + H+ + Nicotinamide adenine dinucleotide - reduced | cytosol | 1.1.1.71 | WP_066066691.1 | -
ALCD2ir: Alcohol dehydrogenase  reverse rxn  acetaldehyde   ethanol | Acetaldehyde + H+ + Nicotinamide adenine dinucleotide - reduced → Ethanol + Nicotinamide adenine dinucleotide | cytosol | 1.1.1.71 | WP_066066691.1 | -
ALR3: Aldose reductase (acetol) | Acetol + H+ + Nicotinamide adenine dinucleotide phosphate - reduced → (S)-Propane-1,2-diol + Nicotinamide adenine dinucleotide phosphate | cytosol | - | - | -
PFL: Pyruvate formate lyase | Coenzyme A + Pyruvate → Acetyl-CoA + Formate | cytosol | 2.3.1.54 | WP_066061579.1 | -

Genes: WP_066066691.1, WP_066072164.1, WP_066063496.1, WP_066063436.1, WP_066061579.1, WP_066072852.1